MapMan bin: DNA damage response > DNA damage sensing and signalling > DNA damage response regulator (SOG1)
Species: Aquilegia oxysepala
Database: MapMan bin assignment (PLAZA 5.0)
Identifier: 14.1.2
Parent bin: DNA damage response > DNA damage sensing and signalling

Genes assigned to this bin (2):
- Aqoxy3G01235
- Aqoxy3G03907
